Circadian entrainment - Delphinus delphis (saddleback dolphin)
KEGG pathway ddp04713
Organism: Delphinus delphis (saddleback dolphin) (Eukaryotes > Animals > Mammals > Artiodactyla)
Genes are placed on KEGG's reference pathway by orthology. The organism may not use every step.
Class: Organismal Systems > Environmental adaptation

Circadian entrainment is a fundamental property by which the period of the internal biological clock is entrained by recurring exogenous signals, such that the organism's endocrine and behavioral rhythms are synchronized to environmental cues. In mammals, a master clock is located in the suprachiasmatic nuclei (SCN) of the hypothalamus and may synchronize circadian oscillators in peripheral tissues. Light signal is the dominant synchronizer for master SCN clock. Downstream from the retina, glutamate and PACAP are released and trigger the activation of signal transduction cascades, including CamKII and nNOS activity, cAMP- and cGMP-dependent protein kinases, and mitogen-activated protein kinase (MAPK). Of non-photic entrainment, important phase shifting capabilities have been found for melatonin, which inhibits light-induced phase shifts through inhibition of adenylate cyclase (AC). Multiple entrainment pathways converge into CREB regulation. In turn, phosphorylated CREB activates clock gene expression.

Interactions and regulation (reference wiring, genes placed by orthology):
* ITPR1 is linked to NOS1 and CALM3 group (CALM3, CALM1, CALML6, CALM2, 132418959 [CALM], 132419870 [CALM], 132431738 [CALM], 132440234 [CALM]) via Calcium cation.
* CALM3 group activates CAMK2A group (CAMK2A, CAMK2D, CAMK2B, CAMK2G).
* CAMK2A group activates NOS1 by phosphorylation.
* CAMK2A group indirectly activates MAPK1/MAPK3.
* NOS1 is linked to MAPK1/MAPK3 and RASD1 via Nitric oxide.
* NOS1 binds 132438904 [NOS1AP].
* 132438904 [NOS1AP] binds RASD1.
* RASD1 activates GNAI1 group (GNAI1, GNAI2, GNAI3, GNAO1, GNB1, GNB2, GNB5, GNG3, GNG4, GNG5, GNG7, GNG8, GNG10, GNG11, GNG14, GNG12, GNG13, GNGT1, GNGT2).
* GNAI1 group indirectly activates MAPK1/MAPK3.
* MAPK1/MAPK3 activates RPS6KA5 by phosphorylation.
* RPS6KA5 activates CREB1 by phosphorylation.
* CREB1 induces expression of PER1/PER2/PER3 and FOS.
* RYR1/RYR2/RYR3 is linked to NOS1 and CALM3 group via Calcium cation.
* L-Glutamate is linked to GRIA1 group (GRIA1, GRIA2, GRIA3, GRIA4) and GRIN1 group (GRIN1, GRIN2A, GRIN2B, GRIN2C, GRIN2D) (relation type not given).
* GRIN1 group is linked to NOS1 and CALM3 group via Calcium cation.
* GRIN1 group indirectly activates CACNA1G/CACNA1H/CACNA1I.
* CACNA1G/CACNA1H/CACNA1I is linked to NOS1 and CALM3 group via Calcium cation.
* GRIA1 group indirectly activates GRIN1 group.
* GRIN1 group indirectly activates CACNA1C/CACNA1D.
* CACNA1C/CACNA1D is linked to CALM3 group and NOS1 via Calcium cation.
* NOS1 is linked to GUCY1A1 group (GUCY1A1, GUCY1A2, GUCY1B1, 132413929 [GUCY1B]) via Nitric oxide.
* GUCY1A1 group is linked to PRKG2/132439843 [PRKG1] via 3',5'-Cyclic GMP.
* PRKG2/132439843 [PRKG1] indirectly activates CREB1.
* ADCYAP1 activates ADCYAP1R1.
* ADCYAP1R1 activates GNAS group (GNAS, GNB1, GNB2, GNB5, GNG3, GNG4, GNG5, GNG7, GNG8, GNG10, GNG11, GNG14, GNG12, GNG13, GNGT1, GNGT2, 132438430 [GNAS]).
* GNAS group activates ADCY1 group (ADCY1, ADCY2, ADCY3, ADCY4, ADCY5, ADCY6, ADCY7, ADCY8, ADCY9, ADCY10, 132432017 [ADCY10]).
* ADCY1 group is linked to PRKACA/PRKACB via 3',5'-Cyclic AMP.
* PRKACA/PRKACB activates CREB1 by phosphorylation.
* PRKACA/PRKACB indirectly activates RPS6KA5.
* ADCYAP1R1 activates GNAS/132438430 [GNAS].
* GNAS/132438430 [GNAS] activates ADCY1 group.
* GNAS/132438430 [GNAS] dissociates from GNB1 group (GNB1, GNB2, GNB5, GNG3, GNG4, GNG5, GNG7, GNG8, GNG10, GNG11, GNG14, GNG12, GNG13, GNGT1, GNGT2).
* GNB1 group indirectly activates MAPK1/MAPK3.
* RASD1 indirectly inhibits GNB1 group and PRKACA/PRKACB.
* GNAI2 group (GNAI1, GNAI2, GNAI3, GNB1, GNB2, GNB5, GNG3, GNG4, GNG5, GNG7, GNG8, GNG10, GNG11, GNG14, GNG12, GNG13, GNGT1, GNGT2) inhibits ADCY1 group.
* GNAI2 group activates KCNJ3 group (KCNJ3, KCNJ6, KCNJ9, KCNJ5).
* GNAQ group (GNAQ, GNB1, GNB2, GNB5, GNG3, GNG4, GNG5, GNG7, GNG8, GNG10, GNG11, GNG14, GNG12, GNG13, GNGT1, GNGT2) activates PLCB2 group (PLCB2, PLCB3, PLCB1, PLCB4).
* PLCB2 group is linked to PRKCA/PRKCB/PRKCG via Diacylglycerol.

Genes:
* CALM3 (132416799): (RefSeq) calmodulin-3 [K02183]
* 132418959: calmodulin-like [K02183]
* 132419870: calmodulin-like [K02183]
* CALM1 (132420053): (RefSeq) calmodulin-1 [K02183]
* 132431738: calmodulin-1-like [K02183]
* CALML6 (132434171): (RefSeq) calmodulin-like protein 6 [K02183]
* CALM2 (132434924): (RefSeq) calmodulin-2 [K02183]
* 132440234: calmodulin-1-like [K02183]
* PER2 (132428264): period circadian protein 2 [K02633]
* PRKCA (132414178): (RefSeq) protein kinase C alpha type [K02677; EC 2.7.11.13]
* PRKACA (132422814): (RefSeq) cAMP-dependent protein kinase catalytic subunit alpha [K04345; EC 2.7.11.11]
* PRKACB (132433502): (RefSeq) cAMP-dependent protein kinase catalytic subunit beta isoform X1 [K04345; EC 2.7.11.11]
* GNG14 (132421816): guanine nucleotide-binding protein G(I)/G(S)/G(O) subunit gamma-12 [K04347]
* GNG12 (132432863): guanine nucleotide-binding protein G(I)/G(S)/G(O) subunit gamma-12 [K04347]
* MAPK1 (132436061): (RefSeq) mitogen-activated protein kinase 1 isoform X1 [K04371; EC 2.7.11.24]
* MAPK3 (132438124): (RefSeq) mitogen-activated protein kinase 3 [K04371; EC 2.7.11.24]
* FOS (132420103): proto-oncogene protein c-fos [K04379]
* RPS6KA5 (132420049): (RefSeq) ribosomal protein S6 kinase alpha-5 isoform X1 [K04445; EC 2.7.11.1]
* CAMK2A (132423150): (RefSeq) calcium/calmodulin-dependent protein kinase type II subunit alpha [K04515; EC 2.7.11.17]
* CAMK2D (132426126): (RefSeq) calcium/calmodulin-dependent protein kinase type II subunit delta isoform X1 [K04515; EC 2.7.11.17]
* CAMK2B (132430883): (RefSeq) calcium/calmodulin-dependent protein kinase type II subunit beta isoform X1 [K04515; EC 2.7.11.17]
* CAMK2G (132439917): (RefSeq) calcium/calmodulin-dependent protein kinase type II subunit gamma isoform X1 [K04515; EC 2.7.11.17]
* GNAO1 (132416288): guanine nucleotide-binding protein G(o) subunit alpha [K04534]
* GNB1 (132426199): guanine nucleotide-binding protein G(I)/G(S)/G(T) subunit beta-1 [K04536]
* GNB2 (132438284): guanine nucleotide-binding protein G(I)/G(S)/G(T) subunit beta-2 [K04537]
* GNB5 (132420992): guanine nucleotide-binding protein subunit beta-5 [K04539]
* GNG3 (132429996): guanine nucleotide-binding protein G(I)/G(S)/G(O) subunit gamma-3 [K04540]
* GNG4 (132439483): guanine nucleotide-binding protein G(I)/G(S)/G(O) subunit gamma-4 [K04541]
* GNG5 (132433547): guanine nucleotide-binding protein G(I)/G(S)/G(O) subunit gamma-5 [K04542]
* GNG7 (132422567): guanine nucleotide-binding protein G(I)/G(S)/G(O) subunit gamma-7 [K04543]
* GNG8 (132415820): guanine nucleotide-binding protein G(I)/G(S)/G(O) subunit gamma-8 [K04544]
* GNG10 (132427161): guanine nucleotide-binding protein G(I)/G(S)/G(O) subunit gamma-10 [K04545]
* GNG11 (132430650): guanine nucleotide-binding protein G(I)/G(S)/G(O) subunit gamma-11 [K04546]
* GNG13 (132437877): guanine nucleotide-binding protein G(I)/G(S)/G(O) subunit gamma-13 [K04547]
* GNGT1 (132430651): guanine nucleotide-binding protein G(T) subunit gamma-T1 [K04548]
* GNGT2 (132415381): guanine nucleotide-binding protein G(I)/G(S)/G(O) subunit gamma-T2 [K04549]
* ADCYAP1R1 (132431115): pituitary adenylate cyclase-activating polypeptide type I receptor [K04587]
* GNAI1 (132430954): guanine nucleotide-binding protein G(i) subunit alpha [K04630]
* GNAI2 (132432317): guanine nucleotide-binding protein G(i) subunit alpha [K04630]
* GNAI3 (132434964): guanine nucleotide-binding protein G(i) subunit alpha [K04630]
* 132438430: guanine nucleotide-binding protein G(s) subunit alpha [K04632]
* GNAS (132438972): guanine nucleotide-binding protein G(s) subunit alpha [K04632]
* GNAQ (132427279): guanine nucleotide-binding protein G(q) subunit alpha [K04634]
* CACNA1C (132433397): voltage-dependent calcium channel L type alpha-1C [K04850]
* CACNA1D (132432384): voltage-dependent calcium channel L type alpha-1D [K04851]
* CACNA1G (132414335): voltage-dependent calcium channel T type alpha-1G [K04854]
* CACNA1H (132437880): voltage-dependent calcium channel T type alpha-1H [K04855]
* CACNA1I (132433347): voltage-dependent calcium channel T type alpha-1I [K04856]
* ITPR1 (132432469): inositol 1,4,5-triphosphate receptor type 1 [K04958]
* RYR1 (132416022): ryanodine receptor 1 [K04961]
* RYR2 (132440025): ryanodine receptor 2 [K04962]
* RYR3 (132418416): ryanodine receptor 3 [K04963]
* KCNJ3 (132428166): potassium inwardly-rectifying channel subfamily J member 3 [K04997]
* KCNJ5 (132428902): potassium inwardly-rectifying channel subfamily J member 5 [K04999]
* KCNJ6 (132424107): potassium inwardly-rectifying channel subfamily J member 6 [K05000]
* KCNJ9 (132438333): potassium inwardly-rectifying channel subfamily J member 9 [K05002]
* GRIA1 (132423120): glutamate receptor 1 [K05197]
* GRIA2 (132425695): glutamate receptor 2 [K05198]
* GRIA3 (132418503): glutamate receptor 3 [K05199]
* GRIA4 (132429568): glutamate receptor 4 [K05200]
* GRIN1 (132426900): glutamate receptor ionotropic, NMDA 1 [K05208]
* GRIN2A (132438768): glutamate receptor ionotropic, NMDA 2A [K05209]
* GRIN2B (132434439): glutamate receptor ionotropic, NMDA 2B [K05210]
* GRIN2C (132415170): glutamate receptor ionotropic, NMDA 2C [K05211]
* GRIN2D (132416873): glutamate receptor ionotropic, NMDA 2D [K05212]
* ADCYAP1 (132436590): pituitary adenylate cyclase-activating polypeptide [K05262]
* PLCB2 (132420504): (RefSeq) 1-phosphatidylinositol 4,5-bisphosphate phosphodiesterase beta-2 isoform X2 [K05858; EC 3.1.4.11]
* PLCB3 (132430028): (RefSeq) 1-phosphatidylinositol 4,5-bisphosphate phosphodiesterase beta-3 isoform X1 [K05858; EC 3.1.4.11]
* PLCB1 (132437790): (RefSeq) 1-phosphatidylinositol 4,5-bisphosphate phosphodiesterase beta-1 isoform X1 [K05858; EC 3.1.4.11]
* PLCB4 (132437791): (RefSeq) 1-phosphatidylinositol 4,5-bisphosphate phosphodiesterase beta-4 [K05858; EC 3.1.4.11]
* CREB1 (132428407): cyclic AMP-responsive element-binding protein 1 [K05870]
* 132439843: cGMP-dependent protein kinase 1 [K07376; EC 2.7.11.12]
* RASD1 (132415125): RAS, dexamethasone-induced Ras-related protein 1 [K07843]
* ADCY1 (132430871): (RefSeq) adenylate cyclase type 1 [K08041; EC 4.6.1.1]
* ADCY2 (132423685): (RefSeq) adenylate cyclase type 2 [K08042; EC 4.6.1.1]
* ADCY3 (132435075): (RefSeq) adenylate cyclase type 3 [K08043; EC 4.6.1.1]
* ADCY4 (132420380): (RefSeq) adenylate cyclase type 4 [K08044; EC 4.6.1.1]
* ADCY5 (132424748): (RefSeq) adenylate cyclase type 5 [K08045; EC 4.6.1.1]
* ADCY6 (132433638): (RefSeq) adenylate cyclase type 6 [K08046; EC 4.6.1.1]
* ADCY7 (132417260): (RefSeq) adenylate cyclase type 7 [K08047; EC 4.6.1.1]
* ADCY8 (132440384): (RefSeq) adenylate cyclase type 8 [K08048; EC 4.6.1.1]
* ADCY9 (132437968): (RefSeq) adenylate cyclase type 9 [K08049; EC 4.6.1.1]
* ADCY10 (132423462): (RefSeq) adenylate cyclase type 10 [K11265; EC 4.6.1.1]
* 132432017: adenylate cyclase type 10-like [K11265; EC 4.6.1.1]
* GUCY1A1 (132425689): (RefSeq) guanylate cyclase soluble subunit alpha-1 isoform X1 [K12318; EC 4.6.1.2]
* GUCY1A2 (132429561): (RefSeq) guanylate cyclase soluble subunit alpha-2 isoform X1 [K12318; EC 4.6.1.2]
* 132413929: LOW QUALITY PROTEIN: guanylate cyclase soluble subunit beta-2-like [K12319; EC 4.6.1.2]
* GUCY1B1 (132425690): (RefSeq) guanylate cyclase soluble subunit beta-1 isoform X1 [K12319; EC 4.6.1.2]
* NOS1 (132436395): (RefSeq) nitric oxide synthase 1 [K13240; EC 1.14.13.39]
* 132438904: carboxyl-terminal PDZ ligand of neuronal nitric oxide synthase protein [K16513]
* PRKG2 (132425373): (RefSeq) cGMP-dependent protein kinase 2 [K19477; EC 2.7.11.12]
* PRKCB (132438084): (RefSeq) protein kinase C beta type isoform X1 [K19662; EC 2.7.11.13]
* PRKCG (132416660): (RefSeq) protein kinase C gamma type [K19663; EC 2.7.11.13]
* PER1 (132414718): period circadian protein 1 [K21944]
* PER3 (132426757): period circadian protein 3 [K21945]
